CDP-diacylglycerol biosynthesis in Luteimicrobium subarcticum

Class: Phospholipid metabolism. Proteins placed by automatic annotation (unreviewed entries).

Sub-pathway: CDP-diacylglycerol from sn-glycerol 3-phosphate
Step 3 of 3: phosphatidate cytidylyltransferase (EC 2.7.7.41). Genes: CLV34_0258 (A0A2M8WU10)
  a 1,2-diacyl-sn-glycero-3-phosphate + CTP + H(+) = a CDP-1,2-diacyl-sn-glycerol + diphosphate [RHEA:16229]
